UMP biosynthesis via salvage pathway in Shimia gijangensis

Class: Pyrimidine metabolism. Proteins placed by automatic annotation (unreviewed entries).

Sub-pathway: UMP from uracil
Step 1 of 1: uracil phosphoribosyltransferase (EC 2.4.2.9). Genes: upp (SAMN05444000_11846, A0A1M6PHH1)
  UMP + diphosphate = 5-phospho-alpha-D-ribose 1-diphosphate + uracil [RHEA:13017]
